MapMan bin: Photosynthesis > photophosphorylation > cytochrome b6/f complex > component PetL/VI
Species: Arabidopsis thaliana
Database: MapMan bin assignment (Mercator4 X4, Ensembl Plants 39)
Identifier: 1.1.2.6
Parent bin: Photosynthesis > photophosphorylation > cytochrome b6/f complex

Genes assigned to this bin (1):
- petL (cytochrome b6/f complex subunit VI)
